(R)-pantothenate biosynthesis in Aphanomyces stellatus

Class: Cofactor biosynthesis. Proteins placed by automatic annotation (unreviewed entries).

Sub-pathway: (R)-pantoate from 3-methyl-2-oxobutanoate
Step 1 of 2: 3-methyl-2-oxobutanoate hydroxymethyltransferase (EC 2.1.2.11). Genes: Aste57867_8811 (ASTE57867_8811, A0A485KLE4)
  (6R)-5,10-methylene-5,6,7,8-tetrahydrofolate + 3-methyl-2-oxobutanoate + H2O = 2-dehydropantoate + (6S)-5,6,7,8-tetrahydrofolate [RHEA:11824]

Sub-pathway: (R)-pantothenate from (R)-pantoate and beta-alanine
Step 1 of 1: pantoate--beta-alanine ligase (AMP-forming) (EC 6.3.2.1). Genes: Aste57867_21507 (ASTE57867_21507, A0A485LIB8)
  (R)-pantoate + beta-alanine + ATP = (R)-pantothenate + AMP + diphosphate + H(+) [RHEA:10912]
